# Phosphatidylinositol signaling system - Cryptotermes secundus (drywood termite)
KEGG pathway csec04070
Organism: Cryptotermes secundus (drywood termite) (Eukaryotes > Animals > Insects > other Insecta)
Derived from the reference map by orthology, which does not show that the pathway is active here.
Class: Environmental Information Processing > Signal transduction

Reactions
1D-myo-Inositol 3-phosphate => myo-Inositol. 1D-myo-Inositol 3-phosphate + H2O <=> myo-Inositol + Orthophosphate (R01187, EC 3.1.3.25). Catalysed by myo-inositol-1(or 4)-monophosphatase: 111864197.
myo-Inositol + CDP-diacylglycerol => 1-Phosphatidyl-D-myo-inositol. CDP-diacylglycerol + myo-Inositol <=> CMP + 1-Phosphatidyl-D-myo-inositol (R01802, EC 2.7.8.11). Catalysed by CDP-diacylglycerol--inositol 3-phosphatidyltransferase: Pis (111869357).
1-Phosphatidyl-D-myo-inositol => 1,2-Diacyl-sn-glycerol + Inositol 1-phosphate. 1-Phosphatidyl-D-myo-inositol + H2O <=> Inositol 1-phosphate + 1,2-Diacyl-sn-glycerol (R03332, EC 3.1.4.11). Catalysed by phosphatidylinositol phospholipase C, gamma-1: sl (111866231); phosphatidylinositol phospholipase C, delta: 111863970; phosphatidylinositol phospholipase C, beta: norpA (111862257), Plc21C (111869182); phosphatidylinositol phospholipase C, epsilon: 111863042.
Inositol 1-phosphate => myo-Inositol. Inositol 1-phosphate + H2O <=> myo-Inositol + Orthophosphate (R01185, EC 3.1.3.25). Catalysed by myo-inositol-1(or 4)-monophosphatase: 111864197.
1,2-Diacyl-sn-glycerol => Phosphatidate. ATP + 1,2-Diacyl-sn-glycerol <=> ADP + Phosphatidate (R02240, EC 2.7.1.107). Catalysed by diacylglycerol kinase (ATP): 111866321, rdgA (111870848), Dgkepsilon (111871186), Dgk (111871504), 111872221.
Phosphatidate => CDP-diacylglycerol. CTP + Phosphatidate <=> Diphosphate + CDP-diacylglycerol (R01799, EC 2.7.7.41). Catalysed by phosphatidate cytidylyltransferase: Cds (111869313).
1-Phosphatidyl-D-myo-inositol => 1-Phosphatidyl-1D-myo-inositol 4-phosphate. ATP + 1-Phosphatidyl-D-myo-inositol <=> ADP + 1-Phosphatidyl-1D-myo-inositol 4-phosphate (R03361, EC 2.7.1.67). Catalysed by phosphatidylinositol 4-kinase A: Pi4KIIIalpha (111864351); phosphatidylinositol 4-kinase type 2: Pi4KIIalpha (111866714); phosphatidylinositol 4-kinase B: fwd (111874380).
1-Phosphatidyl-1D-myo-inositol 4-phosphate => 1-Phosphatidyl-D-myo-inositol 4,5-bisphosphate. ATP + 1-Phosphatidyl-1D-myo-inositol 4-phosphate <=> ADP + 1-Phosphatidyl-D-myo-inositol 4,5-bisphosphate (R03469, EC 2.7.1.68). Catalysed by 1-phosphatidylinositol-4-phosphate 5-kinase: 111869729.
1-Phosphatidyl-D-myo-inositol 4,5-bisphosphate => D-myo-Inositol 1,4,5-trisphosphate + 1,2-Diacyl-sn-glycerol. 1-Phosphatidyl-D-myo-inositol 4,5-bisphosphate + H2O <=> D-myo-Inositol 1,4,5-trisphosphate + 1,2-Diacyl-sn-glycerol (R03435, EC 3.1.4.11). Catalysed by phosphatidylinositol phospholipase C, gamma-1: sl; phosphatidylinositol phospholipase C, delta: 111863970; phosphatidylinositol phospholipase C, beta: norpA, Plc21C; phosphatidylinositol phospholipase C, epsilon: 111863042.
1D-myo-Inositol 1,4-bisphosphate => myo-Inositol 4-phosphate. 1D-myo-Inositol 1,3,4-trisphosphate + H2O <=> D-myo-Inositol 3,4-bisphosphate + Orthophosphate (R03427, EC 3.1.3.57). Catalysed by inositol polyphosphate 1-phosphatase: Ipp (111864479).
myo-Inositol 4-phosphate => myo-Inositol. myo-Inositol 4-phosphate + H2O <=> myo-Inositol + Orthophosphate (R01186, EC 3.1.3.25). Catalysed by myo-inositol-1(or 4)-monophosphatase: 111864197.
D-myo-Inositol 1,4,5-trisphosphate => 1D-myo-Inositol 1,3,4,5-tetrakisphosphate. ATP + D-myo-Inositol 1,4,5-trisphosphate <=> ADP + 1D-myo-Inositol 1,3,4,5-tetrakisphosphate (R03433, EC 2.7.1.127). Catalysed by 1D-myo-inositol-triphosphate 3-kinase: IP3K1 (111864674), 111869848.
1D-myo-Inositol 1,3,4-trisphosphate => D-myo-Inositol 3,4-bisphosphate. 1D-myo-Inositol 1,4-bisphosphate + H2O <=> myo-Inositol 4-phosphate + Orthophosphate (R03393, EC 3.1.3.57). Catalysed by inositol polyphosphate 1-phosphatase: Ipp.
1D-myo-Inositol 1,3,4-trisphosphate => 1D-myo-Inositol 1,3,4,6-tetrakisphosphate. ATP + 1D-myo-Inositol 1,3,4-trisphosphate <=> ADP + 1D-myo-Inositol 1,3,4,6-tetrakisphosphate (R03429, EC 2.7.1.159). Catalysed by inositol-1,3,4-trisphosphate 5/6-kinase / inositol-tetrakisphosphate 1-kinase: 111872081, 111874476.
1D-myo-Inositol 1,3,4,6-tetrakisphosphate => 1D-myo-Inositol 1,3,4,5,6-pentakisphosphate. ATP + 1D-myo-Inositol 1,3,4,6-tetrakisphosphate <=> ADP + 1D-myo-Inositol 1,3,4,5,6-pentakisphosphate (R03478, EC 2.7.1.140). Catalysed by inositol-polyphosphate multikinase: Ipk2 (111869034).
1D-myo-Inositol 1,3,4,5,6-pentakisphosphate => Phytic acid. Phytic acid + ADP <=> 1D-myo-Inositol 1,3,4,5,6-pentakisphosphate + ATP (R05202, EC 2.7.1.158). Catalysed by inositol-pentakisphosphate 2-kinase: Ipk1 (111862308).
Phytic acid => 1-Diphosinositol pentakisphosphate. ATP + Phytic acid <=> ADP + 1-Diphosinositol pentakisphosphate (R05799, EC 2.7.4.24). Catalysed by inositol-hexakisphosphate/diphosphoinositol-pentakisphosphate 1-kinase: l(1)G0196 (111870405).
1-Diphosinositol pentakisphosphate => 1D-myo-Inositol 1,5-bis(diphosphate) 2,3,4,6-tetrakisphosphate. ATP + 1-Diphosinositol pentakisphosphate <=> ADP + 1D-myo-Inositol 1,5-bis(diphosphate) 2,3,4,6-tetrakisphosphate (R10548, EC 2.7.4.21). Catalysed by inositol-hexakisphosphate 5-kinase: Ip6k (111861927), 111869096.
Phytic acid => 5-PP-InsP5. ATP + Phytic acid <=> ADP + 5-PP-InsP5 (R09087, EC 2.7.4.21). Catalysed by inositol-hexakisphosphate 5-kinase: Ip6k, 111869096.
5-PP-InsP5 => 1D-myo-Inositol 1,5-bis(diphosphate) 2,3,4,6-tetrakisphosphate. ATP + 5-PP-InsP5 <=> ADP + 1D-myo-Inositol 1,5-bis(diphosphate) 2,3,4,6-tetrakisphosphate (R08964, EC 2.7.4.24). Catalysed by inositol-hexakisphosphate/diphosphoinositol-pentakisphosphate 1-kinase: l(1)G0196.
1D-myo-Inositol 1,3,4,5-tetrakisphosphate => 1D-myo-Inositol 1,3,4,5,6-pentakisphosphate. ATP + 1D-myo-Inositol 1,3,4,5-tetrakisphosphate <=> ADP + 1D-myo-Inositol 1,3,4,5,6-pentakisphosphate (R10953, EC 2.7.1.151). Catalysed by inositol-polyphosphate multikinase: Ipk2.
D-myo-Inositol 1,4,5-trisphosphate => 1D-myo-Inositol 1,4,5,6-tetrakisphosphate. ATP + D-myo-Inositol 1,4,5-trisphosphate <=> ADP + 1D-myo-Inositol 1,4,5,6-tetrakisphosphate (R05800, EC 2.7.1.151). Catalysed by inositol-polyphosphate multikinase: Ipk2.
1D-myo-Inositol 1,4,5,6-tetrakisphosphate => 1D-myo-Inositol 1,3,4,5,6-pentakisphosphate. ATP + 1D-myo-Inositol 1,4,5,6-tetrakisphosphate <=> ADP + 1D-myo-Inositol 1,3,4,5,6-pentakisphosphate (R05801, EC 2.7.1.151). Catalysed by inositol-polyphosphate multikinase: Ipk2.
1-Phosphatidyl-D-myo-inositol 4,5-bisphosphate => 1-Phosphatidyl-1D-myo-inositol 4-phosphate. 1-Phosphatidyl-D-myo-inositol 4,5-bisphosphate + H2O <=> 1-Phosphatidyl-1D-myo-inositol 4-phosphate + Orthophosphate (R04404, EC 3.1.3.36). Catalysed by inositol polyphosphate 5-phosphatase INPP5B/F: Ocrl (111866438); inositol polyphosphate 5-phosphatase INPP5E: INPP5E (111873140); synaptojanin: Synj (111869754).
1-Phosphatidyl-1D-myo-inositol 4-phosphate => 1-Phosphatidyl-1D-myo-inositol 3,4-bisphosphate. ATP + 1-Phosphatidyl-1D-myo-inositol 4-phosphate <=> ADP + 1-Phosphatidyl-1D-myo-inositol 3,4-bisphosphate (R05795, EC 2.7.1.154). Catalysed by phosphatidylinositol-4-phosphate 3-kinase: Pi3K68D (111863236); phosphoinositide-3-kinase regulatory subunit alpha/beta/delta: 111865305, 111867061, 111875189.
1-Phosphatidyl-1D-myo-inositol 3-phosphate => 1-Phosphatidyl-D-myo-inositol. 1-Phosphatidyl-1D-myo-inositol 3-phosphate + H2O <=> 1-Phosphatidyl-D-myo-inositol + Orthophosphate (R03363, EC 3.1.3.67). Catalysed by phosphatidylinositol-3,4,5-trisphosphate 3-phosphatase and dual-specificity protein phosphatase PTEN: Pten (111871175).
1-Phosphatidyl-D-myo-inositol => 1-Phosphatidyl-1D-myo-inositol 3-phosphate. ATP + 1-Phosphatidyl-D-myo-inositol <=> ADP + 1-Phosphatidyl-1D-myo-inositol 3-phosphate (R03362, EC 2.7.1.137, 2.7.1.154). Catalysed by phosphatidylinositol 3-kinase: Pi3K59F (111871322); phosphatidylinositol-4-phosphate 3-kinase: Pi3K68D; phosphoinositide-3-kinase regulatory subunit alpha/beta/delta: 111865305, 111867061, 111875189.
1-Phosphatidyl-1D-myo-inositol 3-phosphate => 1-Phosphatidyl-1D-myo-inositol 3,5-bisphosphate. ATP + 1-Phosphatidyl-1D-myo-inositol 3-phosphate <=> ADP + 1-Phosphatidyl-1D-myo-inositol 3,5-bisphosphate (R05802, EC 2.7.1.150). Catalysed by 1-phosphatidylinositol-3-phosphate 5-kinase: fab1 (111870168).
1-Phosphatidyl-1D-myo-inositol 3,5-bisphosphate => 1-Phosphatidyl-1D-myo-inositol 5-phosphate. 1-Phosphatidyl-1D-myo-inositol 3,5-bisphosphate + H2O <=> 1-Phosphatidyl-1D-myo-inositol 5-phosphate + Orthophosphate (R10928, EC 3.1.3.95). Catalysed by myotubularin-related protein 1/2: mtm (111870478); myotubularin-related protein 3/4: 111862817; myotubularin-related protein 6/7/8: Mtmr6 (111869548); myotubularin-related protein 14: EDTP (111864109).
1-Phosphatidyl-1D-myo-inositol 5-phosphate => 1-Phosphatidyl-D-myo-inositol 4,5-bisphosphate. ATP + 1-Phosphatidyl-1D-myo-inositol 5-phosphate <=> ADP + 1-Phosphatidyl-D-myo-inositol 4,5-bisphosphate (R05803, EC 2.7.1.149). Catalysed by 1-phosphatidylinositol-5-phosphate 4-kinase: PIP4K (111868204).
1-Phosphatidyl-D-myo-inositol 4,5-bisphosphate => Phosphatidylinositol-3,4,5-trisphosphate. ATP + 1-Phosphatidyl-D-myo-inositol 4,5-bisphosphate <=> ADP + Phosphatidylinositol-3,4,5-trisphosphate (R04545, EC 2.7.1.153). Catalysed by phosphatidylinositol-4,5-bisphosphate 3-kinase catalytic subunit alpha/beta/delta: Pi3K92E (111873335); phosphoinositide-3-kinase regulatory subunit alpha/beta/delta: 111865305, 111867061, 111875189.
Phosphatidylinositol-3,4,5-trisphosphate => 1-Phosphatidyl-D-myo-inositol 4,5-bisphosphate. Phosphatidylinositol-3,4,5-trisphosphate + H2O <=> 1-Phosphatidyl-D-myo-inositol 4,5-bisphosphate + Orthophosphate (R04513, EC 3.1.3.67). Catalysed by phosphatidylinositol-3,4,5-trisphosphate 3-phosphatase and dual-specificity protein phosphatase PTEN: Pten.
1-Phosphatidyl-D-myo-inositol 4,5-bisphosphate => 1-Phosphatidyl-1D-myo-inositol 5-phosphate. 1-Phosphatidyl-D-myo-inositol 4,5-bisphosphate + H2O <=> 1-Phosphatidyl-1D-myo-inositol 5-phosphate + Orthophosphate (R08981, EC 3.1.3.78). Catalysed by phosphatidylinositol-4,5-bisphosphate 4-phosphatase: 111869495.
Phosphatidylinositol-3,4,5-trisphosphate => 1-Phosphatidyl-1D-myo-inositol 3,4-bisphosphate. Phosphatidylinositol-3,4,5-trisphosphate + H2O <=> 1-Phosphatidyl-1D-myo-inositol 3,4-bisphosphate + Orthophosphate (R09827, EC 3.1.3.36). Catalysed by inositol polyphosphate 5-phosphatase INPP5B/F: Ocrl; inositol polyphosphate 5-phosphatase INPP5E: INPP5E; synaptojanin: Synj.
1-Phosphatidyl-1D-myo-inositol 4-phosphate => 1,2-Diacyl-sn-glycerol + 1D-myo-Inositol 1,4-bisphosphate. 1-Phosphatidyl-1D-myo-inositol 4-phosphate + H2O <=> 1D-myo-Inositol 1,4-bisphosphate + 1,2-Diacyl-sn-glycerol (R10952, EC 3.1.4.11). Catalysed by phosphatidylinositol phospholipase C, gamma-1: sl; phosphatidylinositol phospholipase C, delta: 111863970; phosphatidylinositol phospholipase C, beta: norpA, Plc21C; phosphatidylinositol phospholipase C, epsilon: 111863042.
1-Phosphatidyl-1D-myo-inositol 4-phosphate => 1-Phosphatidyl-D-myo-inositol. 1-Phosphatidyl-1D-myo-inositol 4-phosphate + H2O <=> 1-Phosphatidyl-D-myo-inositol + Orthophosphate (R11680, EC 3.1.3.-). Catalysed by phosphatidylinositol 4-phosphatase: Sac1 (111867101); phosphatidylinositol 4-phosphatase: sp3 (111870984).
1-Phosphatidyl-D-myo-inositol => 1-Phosphatidyl-1D-myo-inositol 5-phosphate. ATP + 1-Phosphatidyl-D-myo-inositol <=> ADP + 1-Phosphatidyl-1D-myo-inositol 5-phosphate (R10951, EC 2.7.1.150). Catalysed by 1-phosphatidylinositol-3-phosphate 5-kinase: fab1.

Other genes on the map
111874783: putative inositol monophosphatase 3 [K15759; EC 3.1.3.7]
Itpr (111865978): inositol 1,4,5-trisphosphate receptor isoform X1 [K04958]
Pkc53E (111868595): protein kinase C, brain isozyme isoform X1 [K02677; EC 2.7.11.13]
